Glycerophospholipid metabolism in Sanguibacter marinus DSM 19083
Subsystem of EMBL GEMs Sanguibacter marinus DSM 19083, a genome-scale metabolic model of Sanguibacter marinus DSM 19083. It holds 89 reactions and 11 genes.
The model file names no subsystems; reactions are grouped by the subsystem or pathway that their identifiers have in BiGG, VMH, KEGG or MetaCyc, so a group may be only a fragment of its pathway.

1. 2-acyl-glycerophospho-ethanolamine acyltransferase (n-C12:0) (2AGPEAT120)
   2-Acyl-sn-glycero-3-phosphoethanolamine (n-C12:0) + ATP + Dodecanoate (n-C12:0) → AMP + Phosphatidylethanolamine (didodecanoyl, n-C12:0) + Diphosphate  (cytosol)
   Genes: WP_093375255.1

2. 2-acyl-glycerophospho-ethanolamine acyltransferase (n-C14:0) (2AGPEAT140)
   2-Acyl-sn-glycero-3-phosphoethanolamine (n-C14:0) + ATP + Tetradecanoate (n-C14:0) → AMP + Phosphatidylethanolamine (ditetradecanoyl, n-C14:0) + Diphosphate  (cytosol)
   Genes: WP_093375255.1

3. 2-acyl-glycerophospho-ethanolamine acyltransferase (n-C14:1) (2AGPEAT141)
   2-Acyl-sn-glycero-3-phosphoethanolamine (n-C14:1) + ATP + Tetradecenoate (n-C14:1) → AMP + Phosphatidylethanolamine (ditetradec-7-enoyl, n-C14:1) + Diphosphate  (cytosol)
   Genes: WP_093375255.1

4. 2-acyl-glycerophospho-ethanolamine acyltransferase (n-C16:0) (2AGPEAT160), EC 2.3.1.40
   2-Acyl-sn-glycero-3-phosphoethanolamine (n-C16:0) + ATP + Hexadecanoate (n-C16:0) → AMP + Phosphatidylethanolamine (dihexadecanoyl, n-C16:0) + Diphosphate  (cytosol)
   Genes: WP_093375255.1

5. 2-acyl-glycerophospho-glycerol acyltransferase (n-C12:0) (2AGPGAT120)
   2-Acyl-sn-glycero-3-phosphoglycerol (n-C12:0) + ATP + Dodecanoate (n-C12:0) → AMP + Phosphatidylglycerol (didodecanoyl, n-C12:0) + Diphosphate  (cytosol)
   Genes: WP_093375255.1

6. Diacylglycerol kinase (n-C18:1) (DAGK181)
   1,2-Diacyl-sn-glycerol (dioctadec-11-enoyl, n-C18:1) + ATP → ADP + H+ + 1,2-dioctadec-11-enoyl-sn-glycerol 3-phosphate  (cytosol)

7. CDP-diacylglycerol synthetase (n-C18:1) (DASYN181), EC 2.7.7.41
   CTP + H+ + 1,2-dioctadec-11-enoyl-sn-glycerol 3-phosphate → CDP-1,2-dioctadec-11-enoylglycerol + Diphosphate  (cytosol)

8. Phosphatidylglycerol synthase (n-C18:1) (PGSA181), EC 2.7.8.5
   CDP-1,2-dioctadec-11-enoylglycerol + Glycerol 3-phosphate → CMP + H+ + Phosphatidylglycerophosphate (dioctadec-11-enoyl, n-C18:1)  (cytosol)

9. Phosphatidylglycerol phosphate phosphatase (n-C18:1) (PGPP181), EC 3.1.3.27
   H2O + Phosphatidylglycerophosphate (dioctadec-11-enoyl, n-C18:1) → Phosphatidylglycerol (dioctadec-11-enoyl, n-C18:1) + Phosphate  (cytosol)
   Genes: WP_093375167.1

10. Lysophospholipase L2 (2-acylglycerophosphotidate, n-C18:0) (LPLIPAL2A180), EC 3.1.1.5
   2-octadecanoyl-sn-glycerol 3-phosphate + H2O → Glycerol 3-phosphate + 2 H+ + Octadecanoate (n-C18:0)  (cytosol)

11. Glycerol-3-phosphate acyltransferase (C16:0) (G3PAT160), EC 2.3.1.15
   Glycerol 3-phosphate + Palmitoyl-ACP (n-C16:0ACP) → 1-hexadecanoyl-sn-glycerol 3-phosphate + Acyl carrier protein  (cytosol)

12. 1-hexadecanoyl-sn-glycerol 3-phosphate O-acyltransferase (n-C16:0) (AGPAT160), EC 2.3.1.51
   1-hexadecanoyl-sn-glycerol 3-phosphate + Palmitoyl-ACP (n-C16:0ACP) → Acyl carrier protein + 1,2-dihexadecanoyl-sn-glycerol 3-phosphate  (cytosol)
   Genes: WP_093376087.1 or WP_093376620.1

13. CDP-diacylglycerol synthetase (n-C16:0) (DASYN160), EC 2.7.7.41
   CTP + H+ + 1,2-dihexadecanoyl-sn-glycerol 3-phosphate → CDP-1,2-dihexadecanoylglycerol + Diphosphate  (cytosol)
   Genes: WP_093375354.1

14. Phosphatidylglycerol synthase (n-C16:0) (PGSA160), EC 2.7.8.5
   CDP-1,2-dihexadecanoylglycerol + Glycerol 3-phosphate → CMP + H+ + Phosphatidylglycerophosphate (dihexadecanoyl, n-C16:0)  (cytosol)
   Genes: WP_093374139.1 or WP_093375410.1

15. Phosphatidylglycerol phosphate phosphatase (n-C16:0) (PGPP160), EC 3.1.3.27
   H2O + Phosphatidylglycerophosphate (dihexadecanoyl, n-C16:0) → Phosphatidylglycerol (dihexadecanoyl, n-C16:0) + Phosphate  (cytosol)
   Genes: WP_093375167.1

16. Phosphatidate phosphatase (n-C16:0) (PAPA160), EC 3.1.3.4
   H2O + 1,2-dihexadecanoyl-sn-glycerol 3-phosphate → 1,2-Diacyl-sn-glycerol (dihexadecanoyl, n-C16:0) + Phosphate  (cytosol)
   Genes: WP_093375167.1

17. Diacylglycerol kinase (n-C16:0) (DAGK160), EC 2.7.1.107
   1,2-Diacyl-sn-glycerol (dihexadecanoyl, n-C16:0) + ATP → ADP + H+ + 1,2-dihexadecanoyl-sn-glycerol 3-phosphate  (cytosol)

18. Glycerol-3-phosphate acyltransferase (C16:1) (G3PAT161), EC 2.3.1.15
   Glycerol 3-phosphate + Cis-hexadec-9-enoyl-[acyl-carrier protein] (n-C16:1) → 1-hexadec-9-enoyl-sn-glycerol 3-phosphate + Acyl carrier protein  (cytosol)

19. 1-hexadec-7-enoyl-sn-glycerol 3-phosphate O-acyltransferase (n-C16:1) (AGPAT161), EC 2.3.1.51
   1-hexadec-9-enoyl-sn-glycerol 3-phosphate + Cis-hexadec-9-enoyl-[acyl-carrier protein] (n-C16:1) → Acyl carrier protein + 1,2-dihexadec-9-enoyl-sn-glycerol 3-phosphate  (cytosol)
   Genes: WP_093376087.1

20. CDP-diacylglycerol synthetase (n-C16:1) (DASYN161), EC 2.7.7.41
   CTP + H+ + 1,2-dihexadec-9-enoyl-sn-glycerol 3-phosphate → CDP-1,2-dihexadec-9-enoylglycerol + Diphosphate  (cytosol)

21. Phosphatidylglycerol synthase (n-C16:1) (PGSA161), EC 2.7.8.5
   CDP-1,2-dihexadec-9-enoylglycerol + Glycerol 3-phosphate → CMP + H+ + Phosphatidylglycerophosphate (dihexadec-9-enoyl, n-C16:1)  (cytosol)

22. Phosphatidylglycerol phosphate phosphatase (n-C16:1) (PGPP161), EC 3.1.3.27
   H2O + Phosphatidylglycerophosphate (dihexadec-9-enoyl, n-C16:1) → Phosphatidylglycerol (dihexadec-9-enoyl, n-C16:1) + Phosphate  (cytosol)
   Genes: WP_093375167.1

23. Phosphatidylserine syntase (n-C16:1) (PSSA161), EC 2.7.8.8
   CDP-1,2-dihexadec-9-enoylglycerol + L-Serine → CMP + H+ + Phosphatidylserine (dihexadec-9-enoyl, n-C16:1)  (cytosol)

24. Phosphatidylserine decarboxylase (n-C16:1) (PSD161), EC 4.1.1.65
   H+ + Phosphatidylserine (dihexadec-9-enoyl, n-C16:1) → CO2 + Phosphatidylethanolamine (dihexadec-9enoyl, n-C16:1)  (cytosol)

25. Phosphatidate phosphatase (n-C16:1) (PAPA161)
   H2O + 1,2-dihexadec-9-enoyl-sn-glycerol 3-phosphate → 1,2-Diacyl-sn-glycerol (dihexadec-9-enoyl, n-C16:1) + Phosphate  (cytosol)
   Genes: WP_093375167.1

26. Diacylglycerol kinase (n-C16:1) (DAGK161)
   1,2-Diacyl-sn-glycerol (dihexadec-9-enoyl, n-C16:1) + ATP → ADP + H+ + 1,2-dihexadec-9-enoyl-sn-glycerol 3-phosphate  (cytosol)

27. Glycerol-3-phosphate acyltransferase (C18:0) (G3PAT180), EC 2.3.1.15
   Glycerol 3-phosphate + Octadecanoyl-ACP (n-C18:0ACP) → 1-octadecanoyl-sn-glycerol 3-phosphate + Acyl carrier protein  (cytosol)

28. 1-octadecanoyl-sn-glycerol 3-phosphate O-acyltransferase (n-C18:0) (AGPAT180), EC 2.3.1.51
   1-octadecanoyl-sn-glycerol 3-phosphate + Octadecanoyl-ACP (n-C18:0ACP) → Acyl carrier protein + 1,2-dioctadecanoyl-sn-glycerol 3-phosphate  (cytosol)
   Genes: WP_093376087.1

29. CDP-diacylglycerol synthetase (n-C18:0) (DASYN180), EC 2.7.7.41
   CTP + H+ + 1,2-dioctadecanoyl-sn-glycerol 3-phosphate → CDP-1,2-dioctadecanoylglycerol + Diphosphate  (cytosol)

30. Phosphatidylglycerol synthase (n-C18:0) (PGSA180), EC 2.7.8.5
   CDP-1,2-dioctadecanoylglycerol + Glycerol 3-phosphate → CMP + H+ + Phosphatidylglycerophosphate (dioctadecanoyl, n-C18:0)  (cytosol)

31. Phosphatidylglycerol phosphate phosphatase (n-C18:0) (PGPP180), EC 3.1.3.27
   H2O + Phosphatidylglycerophosphate (dioctadecanoyl, n-C18:0) → Phosphatidylglycerol (dioctadecanoyl, n-C18:0) + Phosphate  (cytosol)
   Genes: WP_093375167.1

32. Phosphatidate phosphatase (n-C18:0) (PAPA180)
   H2O + 1,2-dioctadecanoyl-sn-glycerol 3-phosphate → 1,2-Diacyl-sn-glycerol (dioctadecanoyl, n-C18:0) + Phosphate  (cytosol)
   Genes: WP_093375167.1

33. Diacylglycerol kinase (n-C18:0) (DAGK180)
   1,2-Diacyl-sn-glycerol (dioctadecanoyl, n-C18:0) + ATP → ADP + H+ + 1,2-dioctadecanoyl-sn-glycerol 3-phosphate  (cytosol)

34. Glycerol-3-phosphate acyltransferase (C18:1) (G3PAT181), EC 2.3.1.15
   Glycerol 3-phosphate + Cis-octadec-11-enoyl-[acyl-carrier protein] (n-C18:1) → 1-octadec-11-enoyl-sn-glycerol 3-phosphate + Acyl carrier protein  (cytosol)

35. 1-octadec-7-enoyl-sn-glycerol 3-phosphate O-acyltransferase (n-C18:1) (AGPAT181), EC 2.3.1.51
   1-octadec-11-enoyl-sn-glycerol 3-phosphate + Cis-octadec-11-enoyl-[acyl-carrier protein] (n-C18:1) → Acyl carrier protein + 1,2-dioctadec-11-enoyl-sn-glycerol 3-phosphate  (cytosol)
   Genes: WP_093376087.1

36. Glycerol-3-phosphate dehydrogenase (NAD) (G3PD1), EC 1.1.1.94
   Glycerol 3-phosphate + Nicotinamide adenine dinucleotide ⇌ Dihydroxyacetone phosphate + H+ + Nicotinamide adenine dinucleotide - reduced  (cytosol)
   Genes: WP_093374261.1 or WP_093377487.1

37. Phosphatidylglycerol synthase (n-C14:0) (PGSA140)
   CDP-1,2-ditetradecanoylglycerol + Glycerol 3-phosphate → CMP + H+ + Phosphatidylglycerophosphate (ditetradecanoyl, n-C14:0)  (cytosol)

38. Phosphatidylglycerol phosphate phosphatase (n-C14:0) (PGPP140)
   H2O + Phosphatidylglycerophosphate (ditetradecanoyl, n-C14:0) → Phosphatidylglycerol (ditetradecanoyl, n-C14:0) + Phosphate  (cytosol)
   Genes: WP_093375167.1

39. Phosphatidylglycerol synthase (n-C14:1) (PGSA141)
   CDP-1,2-ditetradec-7-enoylglycerol + Glycerol 3-phosphate → CMP + H+ + Phosphatidylglycerophosphate (ditetradec-7-enoyl, n-C14:1)  (cytosol)

40. Phosphatidylglycerol phosphate phosphatase (n-C14:1) (PGPP141)
   H2O + Phosphatidylglycerophosphate (ditetradec-7-enoyl, n-C14:1) → Phosphatidylglycerol (ditetradec-7-enoyl, n-C14:1) + Phosphate  (cytosol)
   Genes: WP_093375167.1

41. 2-acyl-glycerophospho-ethanolamine acyltransferase (n-C18:0) (2AGPEAT180), EC 2.3.1.40
   2-Acyl-sn-glycero-3-phosphoethanolamine (n-C18:0) + ATP + Octadecanoate (n-C18:0) → AMP + Phosphatidylethanolamine (dioctadecanoyl, n-C18:0) + Diphosphate  (cytosol)
   Genes: WP_093375255.1

42. Lysophospholipase L2 (2-acylglycerophosphoethanolamine, n-C16:1) (LPLIPAL2E161)
   2-Acyl-sn-glycero-3-phosphoethanolamine (n-C16:1) + H2O → Sn-Glycero-3-phosphoethanolamine + H+ + Hexadecenoate (n-C16:1)  (cytosol)

43. Glycerophosphodiester phosphodiesterase (Glycerophosphoethanolamine) (GPDDA2), EC 3.1.4.46
   Sn-Glycero-3-phosphoethanolamine + H2O → Ethanolamine + Glycerol 3-phosphate + H+  (cytosol)
   Genes: WP_093374091.1

44. Lysophospholipase L2 (2-acylglycerophosphoglycerol, n-C18:1) (LPLIPAL2G181)
   2-Acyl-sn-glycero-3-phosphoglycerol (n-C18:1) + H2O → Glycerophosphoglycerol + H+ + Octadecenoate (n-C18:1)  (cytosol)

45. Glycerophosphodiester phosphodiesterase (Glycerophosphoglycerol) (GPDDA4), EC 3.1.4.46
   Glycerophosphoglycerol + H2O → Glycerol + Glycerol 3-phosphate + H+  (cytosol)

46. 2-acyl-glycerophospho-ethanolamine acyltransferase (n-C18:1) (2AGPEAT181)
   2-Acyl-sn-glycero-3-phosphoethanolamine (n-C18:1) + ATP + Octadecenoate (n-C18:1) → AMP + Phosphatidylethanolamine (dioctadec-11-enoyl, n-C18:1) + Diphosphate  (cytosol)
   Genes: WP_093375255.1

47. 2-acyl-glycerophospho-glycerol acyltransferase (n-C18:1) (2AGPGAT181)
   2-Acyl-sn-glycero-3-phosphoglycerol (n-C18:1) + ATP + Octadecenoate (n-C18:1) → AMP + Phosphatidylglycerol (dioctadec-11-enoyl, n-C18:1) + Diphosphate  (cytosol)
   Genes: WP_093375255.1

48. Phosphatidylglycerol phosphate phosphatase (periplasm, n-C14:0) (PGPP140pp)
   H2O + Phosphatidylglycerophosphate (ditetradecanoyl, n-C14:0) → Phosphatidylglycerol (ditetradecanoyl, n-C14:0) + Phosphate  (periplasm)
   Genes: WP_093375167.1

49. Cardiolipin synthase (periplasmic, n-C14:0) (CLPNS140pp)
   2 Phosphatidylglycerol (ditetradecanoyl, n-C14:0) ⇌ Cardiolipin (tetratetradecanoyl, n-C14:0) + Glycerol  (periplasm)
   Genes: WP_093377328.1

50. Cardiolipin hydrolase (periplasm, n-C14:0) (CLPNH140pp)
   Cardiolipin (tetratetradecanoyl, n-C14:0) + H2O → H+ + 1,2-ditetradecanoyl-sn-glycerol 3-phosphate + Phosphatidylglycerol (ditetradecanoyl, n-C14:0)  (periplasm)

51. Phosphatidate phosphatase (periplasmic, n-C14:0) (PAPA140pp)
   H2O + 1,2-ditetradecanoyl-sn-glycerol 3-phosphate → 1,2-Diacyl-sn-glycerol (ditetradecanoyl, n-C14:0) + Phosphate  (periplasm)
   Genes: WP_093375167.1

52. Cardiolipin synthase (periplasmic, n-C14:1) (CLPNS141pp)
   2 Phosphatidylglycerol (ditetradec-7-enoyl, n-C14:1) ⇌ Cardiolipin (tetratetradec-7-enoyl, n-C14:1) + Glycerol  (periplasm)
   Genes: WP_093377328.1

53. Cardiolipin hydrolase (periplasm, n-C14:1) (CLPNH141pp)
   Cardiolipin (tetratetradec-7-enoyl, n-C14:1) + H2O → H+ + 1,2-ditetradec-7-enoyl-sn-glycerol 3-phosphate + Phosphatidylglycerol (ditetradec-7-enoyl, n-C14:1)  (periplasm)

54. Phosphatidate phosphatase (periplasmic, n-C14:1) (PAPA141pp)
   H2O + 1,2-ditetradec-7-enoyl-sn-glycerol 3-phosphate → 1,2-Diacyl-sn-glycerol (ditetradec-7-enoyl, n-C14:1) + Phosphate  (periplasm)
   Genes: WP_093375167.1

55. Cardiolipin synthase (periplasmic, n-C16:0) (CLPNS160pp)
   2 Phosphatidylglycerol (dihexadecanoyl, n-C16:0) ⇌ Cardiolipin (tetrahexadecanoyl, n-C16:0) + Glycerol  (periplasm)
   Genes: WP_093377328.1

56. Cardiolipin hydrolase (periplasm, n-C16:0) (CLPNH160pp)
   Cardiolipin (tetrahexadecanoyl, n-C16:0) + H2O → H+ + 1,2-dihexadecanoyl-sn-glycerol 3-phosphate + Phosphatidylglycerol (dihexadecanoyl, n-C16:0)  (periplasm)

57. Phosphatidate phosphatase (periplasmic, n-C16:0) (PAPA160pp), EC 3.1.3.4
   H2O + 1,2-dihexadecanoyl-sn-glycerol 3-phosphate → 1,2-Diacyl-sn-glycerol (dihexadecanoyl, n-C16:0) + Phosphate  (periplasm)
   Genes: WP_093375167.1

58. Phospholipase A2 (phosphatidate, n-C16:0) (periplasm) (PLIPA2A160pp), EC 3.1.1.4
   H2O + 1,2-dihexadecanoyl-sn-glycerol 3-phosphate → 1-hexadecanoyl-sn-glycerol 3-phosphate + H+ + Hexadecanoate (n-C16:0)  (periplasm)

59. Lysophospholipase L1 (2-acylglycerophosphotidate, n-C16:0) (periplasm) (LPLIPAL1A160pp), EC 3.1.1.5
   1-hexadecanoyl-sn-glycerol 3-phosphate + H2O → Glycerol 3-phosphate + H+ + Hexadecanoate (n-C16:0)  (periplasm)

60. Cardiolipin synthase (periplasmic, n-C16:1) (CLPNS161pp)
   2 Phosphatidylglycerol (dihexadec-9-enoyl, n-C16:1) ⇌ Cardiolipin (tetrahexadec-9-enoyl, n-C16:1) + Glycerol  (periplasm)
   Genes: WP_093377328.1

61. Cardiolipin hydrolase (periplasm, n-C16:1) (CLPNH161pp)
   Cardiolipin (tetrahexadec-9-enoyl, n-C16:1) + H2O → H+ + 1,2-dihexadec-9-enoyl-sn-glycerol 3-phosphate + Phosphatidylglycerol (dihexadec-9-enoyl, n-C16:1)  (periplasm)

62. Phosphatidate phosphatase (periplasmic, n-C16:1) (PAPA161pp)
   H2O + 1,2-dihexadec-9-enoyl-sn-glycerol 3-phosphate → 1,2-Diacyl-sn-glycerol (dihexadec-9-enoyl, n-C16:1) + Phosphate  (periplasm)
   Genes: WP_093375167.1

63. Cardiolipin synthase (periplasmic, n-C18:0) (CLPNS180pp)
   2 Phosphatidylglycerol (dioctadecanoyl, n-C18:0) ⇌ Cardiolipin (tetraoctadecanoyl, n-C18:0) + Glycerol  (periplasm)
   Genes: WP_093377328.1

64. Cardiolipin hydrolase (periplasm, n-C18:0) (CLPNH180pp)
   Cardiolipin (tetraoctadecanoyl, n-C18:0) + H2O → H+ + 1,2-dioctadecanoyl-sn-glycerol 3-phosphate + Phosphatidylglycerol (dioctadecanoyl, n-C18:0)  (periplasm)

65. Phosphatidate phosphatase (periplasmic, n-C18:0) (PAPA180pp)
   H2O + 1,2-dioctadecanoyl-sn-glycerol 3-phosphate → 1,2-Diacyl-sn-glycerol (dioctadecanoyl, n-C18:0) + Phosphate  (periplasm)
   Genes: WP_093375167.1

66. Phospholipase A1 (phosphatidate, n-C18:0) (periplasm) (PLIPA1A180pp), EC 3.1.1.32
   H2O + 1,2-dioctadecanoyl-sn-glycerol 3-phosphate → 2-octadecanoyl-sn-glycerol 3-phosphate + Octadecanoate (n-C18:0)  (periplasm)

67. Cardiolipin synthase (periplasmic, n-C18:1) (CLPNS181pp)
   2 Phosphatidylglycerol (dioctadec-11-enoyl, n-C18:1) ⇌ Cardiolipin (tetraoctadec-11-enoyl, n-C18:1) + Glycerol  (periplasm)
   Genes: WP_093377328.1

68. Cardiolipin hydrolase (periplasm, n-C18:1) (CLPNH181pp)
   Cardiolipin (tetraoctadec-11-enoyl, n-C18:1) + H2O → H+ + 1,2-dioctadec-11-enoyl-sn-glycerol 3-phosphate + Phosphatidylglycerol (dioctadec-11-enoyl, n-C18:1)  (periplasm)

69. Phosphatidate phosphatase (periplasmic, n-C18:1) (PAPA181pp)
   H2O + 1,2-dioctadec-11-enoyl-sn-glycerol 3-phosphate → 1,2-Diacyl-sn-glycerol (dioctadec-11-enoyl, n-C18:1) + Phosphate  (periplasm)
   Genes: WP_093375167.1

70. Phospholipase A1 (phosphatidylglycerol, n-C18:1) (periplasm) (PLIPA1G181pp)
   H2O + Phosphatidylglycerol (dioctadec-11-enoyl, n-C18:1) → 2-Acyl-sn-glycero-3-phosphoglycerol (n-C18:1) + H+ + Octadecenoate (n-C18:1)  (periplasm)

71. Phosphatidylglycerol phosphate phosphatase (periplasm, n-C14:1) (PGPP141pp)
   H2O + Phosphatidylglycerophosphate (ditetradec-7-enoyl, n-C14:1) → Phosphatidylglycerol (ditetradec-7-enoyl, n-C14:1) + Phosphate  (periplasm)
   Genes: WP_093375167.1

72. Phosphatidylglycerol phosphate phosphatase (periplasm, n-C16:0) (PGPP160pp), EC 3.1.3.27
   H2O + Phosphatidylglycerophosphate (dihexadecanoyl, n-C16:0) → Phosphatidylglycerol (dihexadecanoyl, n-C16:0) + Phosphate  (periplasm)
   Genes: WP_093375167.1

73. Phosphatidylglycerol phosphate phosphatase (periplasm, n-C16:1) (PGPP161pp), EC 3.1.3.27
   H2O + Phosphatidylglycerophosphate (dihexadec-9-enoyl, n-C16:1) → Phosphatidylglycerol (dihexadec-9-enoyl, n-C16:1) + Phosphate  (periplasm)
   Genes: WP_093375167.1

74. Phosphatidylglycerol phosphate phosphatase (periplasm, n-C18:0) (PGPP180pp), EC 3.1.3.27
   H2O + Phosphatidylglycerophosphate (dioctadecanoyl, n-C18:0) → Phosphatidylglycerol (dioctadecanoyl, n-C18:0) + Phosphate  (periplasm)
   Genes: WP_093375167.1

75. Phosphatidylglycerol phosphate phosphatase (periplasm, n-C18:1) (PGPP181pp), EC 3.1.3.27
   H2O + Phosphatidylglycerophosphate (dioctadec-11-enoyl, n-C18:1) → Phosphatidylglycerol (dioctadec-11-enoyl, n-C18:1) + Phosphate  (periplasm)
   Genes: WP_093375167.1

76. Phospholipase A1 (phosphatidylethanolamine, n-C12:0) (periplasm) (PLIPA1E120pp)
   H2O + Phosphatidylethanolamine (didodecanoyl, n-C12:0) → 2-Acyl-sn-glycero-3-phosphoethanolamine (n-C12:0) + Dodecanoate (n-C12:0) + H+  (periplasm)

77. Phospholipase A1 (phosphatidylethanolamine, n-C14:0) (periplasm) (PLIPA1E140pp)
   H2O + Phosphatidylethanolamine (ditetradecanoyl, n-C14:0) → 2-Acyl-sn-glycero-3-phosphoethanolamine (n-C14:0) + H+ + Tetradecanoate (n-C14:0)  (periplasm)

78. Phospholipase A1 (phosphatidylethanolamine, n-C14:1) (periplasm) (PLIPA1E141pp)
   H2O + Phosphatidylethanolamine (ditetradec-7-enoyl, n-C14:1) → 2-Acyl-sn-glycero-3-phosphoethanolamine (n-C14:1) + H+ + Tetradecenoate (n-C14:1)  (periplasm)

79. Phospholipase A1 (phosphatidylethanolamine, n-C16:0) (periplasm) (PLIPA1E160pp), EC 3.1.1.32
   H2O + Phosphatidylethanolamine (dihexadecanoyl, n-C16:0) → 2-Acyl-sn-glycero-3-phosphoethanolamine (n-C16:0) + H+ + Hexadecanoate (n-C16:0)  (periplasm)

80. Phospholipase A1 (phosphatidylethanolamine, n-C16:1) (periplasm) (PLIPA1E161pp)
   H2O + Phosphatidylethanolamine (dihexadec-9enoyl, n-C16:1) → 2-Acyl-sn-glycero-3-phosphoethanolamine (n-C16:1) + H+ + Hexadecenoate (n-C16:1)  (periplasm)

81. Phospholipase A1 (phosphatidylethanolamine, n-C18:0) (periplasm) (PLIPA1E180pp), EC 3.1.1.32
   H2O + Phosphatidylethanolamine (dioctadecanoyl, n-C18:0) → 2-Acyl-sn-glycero-3-phosphoethanolamine (n-C18:0) + H+ + Octadecanoate (n-C18:0)  (periplasm)

82. Phospholipase A1 (phosphatidylethanolamine, n-C18:1) (periplasm) (PLIPA1E181pp)
   H2O + Phosphatidylethanolamine (dioctadec-11-enoyl, n-C18:1) → 2-Acyl-sn-glycero-3-phosphoethanolamine (n-C18:1) + H+ + Octadecenoate (n-C18:1)  (periplasm)

83. Phospholipase A1 (phosphatidylglycerol, n-C12:0) (periplasm) (PLIPA1G120pp)
   H2O + Phosphatidylglycerol (didodecanoyl, n-C12:0) → 2-Acyl-sn-glycero-3-phosphoglycerol (n-C12:0) + Dodecanoate (n-C12:0) + H+  (periplasm)

84. Diacylglycerol kinase (n-C14:0) (DAGK140)
   1,2-Diacyl-sn-glycerol (ditetradecanoyl, n-C14:0) + ATP → ADP + H+ + 1,2-ditetradecanoyl-sn-glycerol 3-phosphate  (cytosol)

85. CDP-diacylglycerol synthetase (n-C14:0) (DASYN140), EC 2.7.7.41
   CTP + H+ + 1,2-ditetradecanoyl-sn-glycerol 3-phosphate → CDP-1,2-ditetradecanoylglycerol + Diphosphate  (cytosol)

86. Phosphatidate phosphatase (n-C14:0) (PAPA140)
   H2O + 1,2-ditetradecanoyl-sn-glycerol 3-phosphate → 1,2-Diacyl-sn-glycerol (ditetradecanoyl, n-C14:0) + Phosphate  (cytosol)
   Genes: WP_093375167.1

87. Diacylglycerol kinase (n-C14:1) (DAGK141)
   1,2-Diacyl-sn-glycerol (ditetradec-7-enoyl, n-C14:1) + ATP → ADP + H+ + 1,2-ditetradec-7-enoyl-sn-glycerol 3-phosphate  (cytosol)

88. CDP-diacylglycerol synthetase (n-C14:1) (DASYN141), EC 2.7.7.41
   CTP + H+ + 1,2-ditetradec-7-enoyl-sn-glycerol 3-phosphate → CDP-1,2-ditetradec-7-enoylglycerol + Diphosphate  (cytosol)

89. Phosphatidate phosphatase (n-C14:1) (PAPA141)
   H2O + 1,2-ditetradec-7-enoyl-sn-glycerol 3-phosphate → 1,2-Diacyl-sn-glycerol (ditetradec-7-enoyl, n-C14:1) + Phosphate  (cytosol)
   Genes: WP_093375167.1